EMBL GEMs Aliiglaciecola lipolytica E3: Exchange and demand reactions
Organism: Aliiglaciecola lipolytica E3
166 reactions.

Boundary reactions, extracellular space, both ways: (S)-Propane-1,2-diol; D-Glucose; H2O; H+; Bicarbonate; 2-Phosphoglycolate; 3,4-Dihydroxybenzoate; L-Leucine; 3-Methylbutanoic acid; L-alanine-D-glutamate-meso-2,6-diaminoheptanedioate; 4-Hydroxybenzaldehyde; L-Alanine; Chloride; L-alanine-D-glutamate-meso-2,6-diaminoheptanedioate-D-alanine; 5-Dehydro-D-gluconate; L-Arabinose; Alpha-L-Arabinan (3 subunits); Acetaldehyde; Acetate; Choline; Phosphate; R Acetoin; Adenosine; Ammonium; Adenine; L-Malate; D-Alanine; L-Glutamine; Glycine; L-Serine; L-Threonine; L-Arginine; Maltose; Amylose (n=300 repeat units, alpha-1,4-glc); D Arabinose; Fe3+; L-Lysine; L-Aspartate; Arsenite; Arsenate; Potassium; L-Proline; Cellobiose; Methanol; Butyrate (n-C4:0); Benzaldehyde; Benzoate; Calcium; Choline sulfate; Citrate; Magnesium; Mn2+; Co2+; Zinc; Succinate; Formate; Cold adapted KDO(2)-lipid (A); CO2; Core oligosaccharide lipid A; Cu2+; Cu+; Cyanate; O2; L-Glutamate; Cytidine; Diacetyl; Deoxyadenosine; Decanoate (n-C10:0); Deoxycytidine; Deoxyribose; D-Serine; Deoxyuridine; 1-deoxy-D-xylulose; Phosphoethanolamine KDO(2)-lipid (A); D-Galacturonate; Ethanolamine; Ethanol; H2; Fe2+; Enterochelin; Fe-enterobactin; Ferrioxamine-E-fe; Ferrioxamine-E; D-Fructose; L-Fucose; Sn-Glycero-3-phosphocholine; Sn-Glycero-3-phosphoethanolamine; Sn-Glycero-3-phospho-1-inositol; Glycerophosphoserine; D-Galactose; Reduced glutathione; D-Gluconate; D-Glucuronate; Glycerol 3-phosphate; Glycine betaine; Glycolate; Glycogen (n=1500 repeat units) (glc alpha 1,4/6 glc); Glycerol; 4-Amino-4-deoxy-L-arabinose modified core oligosaccharide lipid A (G. metallireducens, variant 1); Oxidized glutathione; Hydrogen peroxide; Guanine; Hydrogen sulfide; 3-hydroxycinnamic acid; 4-Hydroxyphenylacetate; Hypoxanthine; Hexanoate (n-C6:0); Taurine; Isobutyrate; L-Idonate; L-Isoleucine; Myo-Inositol; KDO(2)-lipid IV(A); Alpha L Arabinan; Lactose; KDO(2)-lipid (A); L-Lactate; Laminaribiose; Laminarin (n=30 repeat units, beta -1,3 glc); Maltoheptaose; Melibiose; Molybdate; Undecaprenyl diphosphate; NMN; Nitrite; N Ribosylnicotinamide C11H15N2O5; Nitrate; Uridine; (O16 antigen)x4 core oligosaccharide lipid A; Octanoate (n-C8:0); (R)-Pantothenate; Propionate (n-C3:0); Phenylpropanoate; L-Prolinylglycine; Putrescine; Pyruvate; Sulfate; L-Valine; Raffinose; Spermidine; Salmochelin-S4-Fe-III; Salmochelin-S4; D-Sorbitol; Sulfur; Sucrose; Thymidine; Trimethylamine; Trimethylamine N-oxide; Toluene; Trehalose.
Boundary reactions, extracellular space, both ways: Thiosulfate; Undecaprenyl phosphate; Xanthine; Xylan (12 backbone units, 3 glcur side chain); Xylan (4 backbone units, 1 glcur side chain); Xylan (8 backbone units, 2 glcur side chain); D-Xylose; L-Xylulose.
Boundary reactions, cytosol, leaves the system: 2-Octaprenyl-6-hydroxyphenol; 4-Hydroxy-benzyl alcohol; 5'-deoxyribose; Aminoacetaldehyde; Bis-molybdopterin guanine dinucleotide; Heme O; Lipoate (protein bound); Siroheme.